MapMan bin: Chromatin organisation > post-translational histone modification > histone phosphorylation > protein kinase (MLK)
Species: Oryza sativa Kitaake
Database: MapMan bin assignment (PLAZA 5.0)
Identifier: 12.3.5.2
Parent bin: Chromatin organisation > post-translational histone modification > histone phosphorylation

Genes assigned to this bin (6):
OsKitaake01g070000, OsKitaake01g321900, OsKitaake01g342400, OsKitaake03g371600, OsKitaake05g066700, OsKitaake07g048100
